DNA replication in Acholeplasma laidlawii PG-8A

Class: Genetic information processing. Proteins placed by automatic annotation (unreviewed entries).

Member: ribonucleoside-diphosphate reductase (EC 1.17.4.1). Genes: nrdF (ACL_1289, A9NHQ4), nrdE (ACL_1290, A9NHQ5)
  a 2'-deoxyribonucleoside 5'-diphosphate + [thioredoxin]-disulfide + H2O = a ribonucleoside 5'-diphosphate + [thioredoxin]-dithiol [RHEA:23252]
